# Photosynthesis > photorespiration > aminotransferase activities

Organism: Oryza brachyantha
Source: MapMan bin assignment (PLAZA 5.0)

Photosynthesis > photorespiration > aminotransferase activities > glutamate-glyoxylate transaminase (1):
OB07G10590

Photosynthesis > photorespiration > aminotransferase activities > serine-glyoxylate transaminase (1):
LOC102706217

Identifier: 1.3.3
Parent bin: Photosynthesis > photorespiration
Child terms with annotated genes: Photosynthesis > photorespiration > aminotransferase activities > glutamate-glyoxylate transaminase (1); Photosynthesis > photorespiration > aminotransferase activities > serine-glyoxylate transaminase (1)
